One subsystem of AGORA2 Clostridiales incertae sedis nov ERR2221367, a genome-scale metabolic model of Clostridiales incertae sedis nov ERR2221367, version 2.01: 5 reactions and 34 genes.

1. 2-iminoacetate synthase
   S-Adenosyl-L-methionine + NADPH + L-tyrosine ⇌ 5-Deoxyadenosine + H+ + Iminoglycine + L-methionine + NADP+ + p-Cresol  (cytosol)
   Genes: Clostridiales_incertae_sedis_nov_ERR2221367.RAST.CDS.767

2. Fumarylacetoacetase, EC 3.7.1.2
   4-fumarylacetoacetate(2-) + H2O → Acetoacetate + Fumarate + H+  (cytosol)
   Genes: (Clostridiales_incertae_sedis_nov_ERR2221367.RAST.CDS.2928 or Clostridiales_incertae_sedis_nov_ERR2221367.RAST.CDS.1296) or Clostridiales_incertae_sedis_nov_ERR2221367.RAST.CDS.1279
   Rhea 10247; KEGG R01364; MetaNetX MNXR99706

3. prephenate dehydrogenase, EC 1.3.1.12
   NAD+ + Prephenate → 3-(4-hydroxyphenyl)pyruvate + CO2 + NADH  (cytosol)
   Genes: Clostridiales_incertae_sedis_nov_ERR2221367.RAST.CDS.3094 or Clostridiales_incertae_sedis_nov_ERR2221367.RAST.CDS.3092
   MetaNetX MNXR4402

4. Tyrosine Transaminase, EC 2.6.1.1, 2.6.1.5, 2.6.1.57, 2.6.1.9
   2-Oxoglutarate + L-tyrosine ⇌ 3-(4-hydroxyphenyl)pyruvate + L-glutamate  (cytosol)
   Genes: (Clostridiales_incertae_sedis_nov_ERR2221367.RAST.CDS.1377 or Clostridiales_incertae_sedis_nov_ERR2221367.RAST.CDS.1167 or Clostridiales_incertae_sedis_nov_ERR2221367.RAST.CDS.3174 or Clostridiales_incertae_sedis_nov_ERR2221367.RAST.CDS.780 or Clostridiales_incertae_sedis_nov_ERR2221367.RAST.CDS.164) or (Clostridiales_incertae_sedis_nov_ERR2221367.RAST.CDS.1377 or Clostridiales_incertae_sedis_nov_ERR2221367.RAST.CDS.3174 or Clostridiales_incertae_sedis_nov_ERR2221367.RAST.CDS.1167 or Clostridiales_incertae_sedis_nov_ERR2221367.RAST.CDS.164 or Clostridiales_incertae_sedis_nov_ERR2221367.RAST.CDS.780) or (Clostridiales_incertae_sedis_nov_ERR2221367.RAST.CDS.3182 or Clostridiales_incertae_sedis_nov_ERR2221367.RAST.CDS.4073 or Clostridiales_incertae_sedis_nov_ERR2221367.RAST.CDS.3246) or (Clostridiales_incertae_sedis_nov_ERR2221367.RAST.CDS.36 or Clostridiales_incertae_sedis_nov_ERR2221367.RAST.CDS.2845 or Clostridiales_incertae_sedis_nov_ERR2221367.RAST.CDS.3687 or Clostridiales_incertae_sedis_nov_ERR2221367.RAST.CDS.2925 or Clostridiales_incertae_sedis_nov_ERR2221367.RAST.CDS.3419 or Clostridiales_incertae_sedis_nov_ERR2221367.RAST.CDS.2207 or Clostridiales_incertae_sedis_nov_ERR2221367.RAST.CDS.537 or Clostridiales_incertae_sedis_nov_ERR2221367.RAST.CDS.3688 or Clostridiales_incertae_sedis_nov_ERR2221367.RAST.CDS.3637 or Clostridiales_incertae_sedis_nov_ERR2221367.RAST.CDS.2892 or Clostridiales_incertae_sedis_nov_ERR2221367.RAST.CDS.164 or Clostridiales_incertae_sedis_nov_ERR2221367.RAST.CDS.2379 or Clostridiales_incertae_sedis_nov_ERR2221367.RAST.CDS.474 or Clostridiales_incertae_sedis_nov_ERR2221367.RAST.CDS.159 or Clostridiales_incertae_sedis_nov_ERR2221367.RAST.CDS.780 or Clostridiales_incertae_sedis_nov_ERR2221367.RAST.CDS.2320 or Clostridiales_incertae_sedis_nov_ERR2221367.RAST.CDS.3639 or Clostridiales_incertae_sedis_nov_ERR2221367.RAST.CDS.1377 or Clostridiales_incertae_sedis_nov_ERR2221367.RAST.CDS.1433 or Clostridiales_incertae_sedis_nov_ERR2221367.RAST.CDS.240 or Clostridiales_incertae_sedis_nov_ERR2221367.RAST.CDS.3174 or Clostridiales_incertae_sedis_nov_ERR2221367.RAST.CDS.1167 or Clostridiales_incertae_sedis_nov_ERR2221367.RAST.CDS.3817 or Clostridiales_incertae_sedis_nov_ERR2221367.RAST.CDS.3472 or Clostridiales_incertae_sedis_nov_ERR2221367.RAST.CDS.589)
   KEGG R00734; MetaNetX MNXR105000

5. PrephenateNADP+ oxidoreductase(decarboxylating), EC 1.3.1.13
   NADP+ + Prephenate → 3-(4-hydroxyphenyl)pyruvate + CO2 + NADPH  (cytosol)
   Genes: Clostridiales_incertae_sedis_nov_ERR2221367.RAST.CDS.3094
   MetaNetX MNXR4403

Genes: Clostridiales_incertae_sedis_nov_ERR2221367.RAST.CDS.767, Clostridiales_incertae_sedis_nov_ERR2221367.RAST.CDS.2928, Clostridiales_incertae_sedis_nov_ERR2221367.RAST.CDS.1296, Clostridiales_incertae_sedis_nov_ERR2221367.RAST.CDS.1279, Clostridiales_incertae_sedis_nov_ERR2221367.RAST.CDS.3094, Clostridiales_incertae_sedis_nov_ERR2221367.RAST.CDS.3092, Clostridiales_incertae_sedis_nov_ERR2221367.RAST.CDS.1377, Clostridiales_incertae_sedis_nov_ERR2221367.RAST.CDS.1167, Clostridiales_incertae_sedis_nov_ERR2221367.RAST.CDS.3174, Clostridiales_incertae_sedis_nov_ERR2221367.RAST.CDS.780, Clostridiales_incertae_sedis_nov_ERR2221367.RAST.CDS.164, Clostridiales_incertae_sedis_nov_ERR2221367.RAST.CDS.3182, Clostridiales_incertae_sedis_nov_ERR2221367.RAST.CDS.4073, Clostridiales_incertae_sedis_nov_ERR2221367.RAST.CDS.3246, Clostridiales_incertae_sedis_nov_ERR2221367.RAST.CDS.36, Clostridiales_incertae_sedis_nov_ERR2221367.RAST.CDS.2845, Clostridiales_incertae_sedis_nov_ERR2221367.RAST.CDS.3687, Clostridiales_incertae_sedis_nov_ERR2221367.RAST.CDS.2925, Clostridiales_incertae_sedis_nov_ERR2221367.RAST.CDS.3419, Clostridiales_incertae_sedis_nov_ERR2221367.RAST.CDS.2207, Clostridiales_incertae_sedis_nov_ERR2221367.RAST.CDS.537, Clostridiales_incertae_sedis_nov_ERR2221367.RAST.CDS.3688, Clostridiales_incertae_sedis_nov_ERR2221367.RAST.CDS.3637, Clostridiales_incertae_sedis_nov_ERR2221367.RAST.CDS.2892, Clostridiales_incertae_sedis_nov_ERR2221367.RAST.CDS.2379, Clostridiales_incertae_sedis_nov_ERR2221367.RAST.CDS.474, Clostridiales_incertae_sedis_nov_ERR2221367.RAST.CDS.159, Clostridiales_incertae_sedis_nov_ERR2221367.RAST.CDS.2320, Clostridiales_incertae_sedis_nov_ERR2221367.RAST.CDS.3639, Clostridiales_incertae_sedis_nov_ERR2221367.RAST.CDS.1433, Clostridiales_incertae_sedis_nov_ERR2221367.RAST.CDS.240, Clostridiales_incertae_sedis_nov_ERR2221367.RAST.CDS.3817, Clostridiales_incertae_sedis_nov_ERR2221367.RAST.CDS.3472, Clostridiales_incertae_sedis_nov_ERR2221367.RAST.CDS.589

Subsystem: Tyrosine metabolism